Glycolysis in Paenibacillus durus

Class: Carbohydrate degradation. Proteins placed by automatic annotation (unreviewed entries).

Sub-pathway: D-glyceraldehyde 3-phosphate and glycerone phosphate from D-glucose
Step 2 of 4: glucose-6-phosphate isomerase (EC 5.3.1.9). Genes: pgi (PDUR_07350, A0A089HIG3)
  alpha-D-glucose 6-phosphate = beta-D-fructose 6-phosphate [RHEA:11816]
Step 3 of 4: 6-phosphofructokinase (EC 2.7.1.11). Genes: pfkA (PDUR_11035, A0A089HPX2)
  beta-D-fructose 6-phosphate + ATP = beta-D-fructose 1,6-bisphosphate + ADP + H(+) [RHEA:16109]

Sub-pathway: D-glyceraldehyde 3-phosphate from glycerone phosphate
Step 1 of 1: triose-phosphate isomerase (EC 5.3.1.1). Genes: tpiA (PDUR_00930, A0A089HJ84)
  D-glyceraldehyde 3-phosphate = dihydroxyacetone phosphate [RHEA:18585]

Sub-pathway: pyruvate from D-glyceraldehyde 3-phosphate
Step 2 of 5: phosphoglycerate kinase (EC 2.7.2.3). Genes: pgk (PDUR_00925, A0A089INT8)
  (2R)-3-phosphoglycerate + ATP = (2R)-3-phospho-glyceroyl phosphate + ADP [RHEA:14801]
Step 3 of 5: phosphoglycerate mutase (2,3-diphosphoglycerate-dependent) (EC 5.4.2.11); phosphoglycerate mutase (2,3-diphosphoglycerate-independent) (EC 5.4.2.12). Genes: gpmI (PDUR_00935, A0A089HFN0), gpmA (PDUR_21645, A0A089HT00)
  (2R)-2-phosphoglycerate = (2R)-3-phosphoglycerate [RHEA:15901]
Step 4 of 5: phosphopyruvate hydratase (EC 4.2.1.11). Genes: eno (PDUR_00940, A0A089HI19)
  (2R)-2-phosphoglycerate = phosphoenolpyruvate + H2O [RHEA:10164]
Step 5 of 5: pyruvate kinase (EC 2.7.1.40). Genes: PDUR_09810 (A0A089IT41)
  pyruvate + ATP = phosphoenolpyruvate + ADP + H(+) [RHEA:18157]
